Serine biosynthesis in Blastococcus saxobsidens DD2

Genome GCF_000284015.1 (Actinomycetota); 4 of 4 orthologous groups present.

- SerA, Phosphoglycerate dehydrogenase (COG0111; EC 1.1.1.95): BLASA_RS12685 (WP_014376558.1, 402 aa), BLASA_RS15755 (WP_014377194.1, 316 aa), BLASA_RS17530 (WP_014377552.1, 533 aa), BLASA_RS17575 (WP_014377561.1, 312 aa)
  (2R)-3-phosphoglycerate + NAD(+) = 3-phosphooxypyruvate + NADH + H(+)
- SerC, Phosphoserine aminotransferase (COG1932; EC 2.6.1.52): BLASA_RS03050 (WP_014374538.1, 370 aa)
  (1) O-phospho-L-serine + 2-oxoglutarate = 3-phosphooxypyruvate + L-glutamate. (2) 4-(phosphooxy)-L-threonine + 2-oxoglutarate = (R)-3-hydroxy-2-oxo-4-phosphooxybutanoate + L-glutamate
- SerB, Phosphoserine phosphatase (COG0560; EC 3.1.3.3): BLASA_RS02495 (WP_014374429.1, 279 aa), BLASA_RS05260 (WP_014375001.1, 422 aa), BLASA_RS20440 (WP_014378156.1, 303 aa)
  (1) O-phospho-L-serine + H2O = L-serine + phosphate. (2) O-phospho-D-serine + H2O = D-serine + phosphate
- GlyA, Glycine/serine hydroxymethyltransferase (COG0112; EC 2.1.2.1): BLASA_RS17935 (WP_014377632.1, 434 aa)
  (6R)-5,10-methylene-5,6,7,8-tetrahydrofolate + glycine + H2O = (6S)-5,6,7,8-tetrahydrofolate + L-serine
